Organism: Triticum urartu

Inferred computationally, by protein orthology, from the curated rice pathway; names of forms and residue numbers follow that pathway's proteins.

Steps:

1. (+)-abscisic acid 8'-hydroxylase
Equation: ABA + NADPH + H+ + O2 => 8'-hydroxyabscisate + NADP+ + H2O
Compartment: cytosol
Enzyme or catalyst: (+)-abscisic acid 8'-hydroxylase, (+)-abscisic acid 8'-hydroxylase activity (EC 1.14.14.137)
Where:
  ABA = (+)-abscisate
  (+)-abscisic acid 8'-hydroxylase = any of TuG1812G0600002986.01, CYP707A4

Genes (2): CYP707A4, TuG1812G0600002986.01

Name of the pathway: Phaseic acid biosynthesis
Plant Reactome R-TUR-1119609; GO: phaseic acid biosynthetic process (GO:0010379)

Parent pathway: Secondary metabolism